Protein homeostasis > proteolysis > metallopeptidase activities > carboxypeptidase activities > M14-class carboxypeptidase (SOL)
Beta vulgaris subsp. vulgaris, MapMan bin assignment (MapMan store resource 534)

Identifier: 19.4.5.7.2
Parent bin: Protein homeostasis > proteolysis > metallopeptidase activities > carboxypeptidase activities

Genes assigned to this bin (1):
- bv1_012210_jywg
